Biotin biosynthesis in Fusarium gaditjirri

Class: Cofactor biosynthesis. Proteins placed by automatic annotation (unreviewed entries).

Other members. Genes: FGADI_3744 (A0A8H4TF95)
